(R)-pantothenate biosynthesis in Cuspidothrix issatschenkoi CHARLIE-1

Class: Cofactor biosynthesis. Proteins placed by automatic annotation (unreviewed entries).

Sub-pathway: (R)-pantoate from 3-methyl-2-oxobutanoate
Step 1 of 2: 3-methyl-2-oxobutanoate hydroxymethyltransferase (EC 2.1.2.11). Genes: panB (CUN59_07280, A0A2S6CW01)
  (6R)-5,10-methylene-5,6,7,8-tetrahydrofolate + 3-methyl-2-oxobutanoate + H2O = 2-dehydropantoate + (6S)-5,6,7,8-tetrahydrofolate [RHEA:11824]
Step 2 of 2: 2-dehydropantoate 2-reductase (EC 1.1.1.169). Genes: CUN59_20770 (A0A2S6CNY5)
  (R)-pantoate + NADP(+) = 2-dehydropantoate + NADPH + H(+) [RHEA:16233]

Sub-pathway: beta-alanine from L-aspartate
Step 1 of 1: aspartate 1-decarboxylase (EC 4.1.1.11). Genes: panD (CUN59_01155, A0A2S6CZI7)
  L-aspartate + H(+) = beta-alanine + CO2 [RHEA:19497]

Sub-pathway: (R)-pantothenate from (R)-pantoate and beta-alanine
Step 1 of 1: pantoate--beta-alanine ligase (AMP-forming) (EC 6.3.2.1); (d)CMP kinase (EC 2.7.4.25). Genes: panC/cmk (CUN59_09395, A0A2S6CV39)
  (R)-pantoate + beta-alanine + ATP = (R)-pantothenate + AMP + diphosphate + H(+) [RHEA:10912]
  CMP + ATP = CDP + ADP [RHEA:11600]
  dCMP + ATP = dCDP + ADP [RHEA:25094]
